One subsystem of EMBL GEMs Pseudovibrio stylochi UST20140214 052, a genome-scale metabolic model of Pseudovibrio stylochi UST20140214 052: 53 reactions and 34 genes.
The model file names no subsystems; reactions are grouped by the subsystem or pathway that their identifiers have in BiGG, VMH, KEGG or MetaCyc, so a group may be only a fragment of its pathway.

reaction | equation | compartment | EC | gene rule | PMID
Acyl-CoA dehydrogenase (butanoyl-CoA) | Butanoyl-CoA + FAD <-> Crotonoyl-CoA + FADH2 | cytosol | 1.3.99.3 | WP_068080608.1 or WP_068081258.1 or WP_068083042.1 | -
3-hydroxyacyl-CoA dehydratase (3-hydroxybutanoyl-CoA) | (S)-3-Hydroxybutanoyl-CoA <-> Crotonoyl-CoA + H2O | cytosol | 4.2.1.55 | WP_068080726.1 or WP_068084656.1 or WP_068086648.1 or WP_068086671.1 or WP_068089156.1 or WP_082735824.1 | -
Acyl-CoA dehydrogenase (hexanoyl-CoA) | FAD + Hexanoyl-CoA (n-C6:0CoA) <-> FADH2 + Trans-Hex-2-enoyl-CoA | cytosol | 1.3.99.3 | WP_068080608.1 or WP_068081258.1 or WP_068083042.1 | -
3-hydroxyacyl-CoA dehydratase (3-hydroxyhexanoyl-CoA) | (S)-3-Hydroxyhexanoyl-CoA <-> H2O + Trans-Hex-2-enoyl-CoA | cytosol | 4.2.1.74 | WP_068080726.1 or WP_068084656.1 or WP_068086671.1 or WP_068089156.1 or WP_082735824.1 | -
Acyl-CoA dehydrogenase (octanoyl-CoA) | FAD + Octanoyl-CoA (n-C8:0CoA) <-> FADH2 + Trans-Oct-2-enoyl-CoA | cytosol | 1.3.99.3 | WP_068080608.1 or WP_068081258.1 or WP_068083042.1 | -
3-hydroxyacyl-CoA dehydratase (3-hydroxyoctanoyl-CoA) | (S)-3-Hydroxyoctanoyl-CoA <-> H2O + Trans-Oct-2-enoyl-CoA | cytosol | 4.2.1.74 | WP_068080726.1 or WP_068084656.1 or WP_068086671.1 or WP_068089156.1 or WP_082735824.1 | -
Acyl-CoA dehydrogenase (dodecanoyl-CoA) | Dodecanoyl-CoA (n-C12:0CoA) + FAD -> Trans-Dodec-2-enoyl-CoA + FADH2 | cytosol | 1.3.99.3 | WP_068080608.1 or WP_068081258.1 or WP_068083042.1 | -
3-hydroxyacyl-CoA dehydratase (3-hydroxydodecanoyl-CoA) | (S)-3-Hydroxydodecanoyl-CoA <-> Trans-Dodec-2-enoyl-CoA + H2O | cytosol | 4.2.1.74 | WP_068080726.1 or WP_068084656.1 or WP_068086671.1 or WP_068089156.1 or WP_082735824.1 | -
Acyl-CoA dehydrogenase (tetradecanoyl-CoA) | FAD + Tetradecanoyl-CoA (n-C14:0CoA) <-> FADH2 + Trans-Tetradec-2-enoyl-CoA | cytosol | 1.3.99.3 | WP_068080608.1 or WP_068081258.1 or WP_068083042.1 | -
3-cis-2-trans-enoyl-CoA isomerase | Tetradecenoyl-CoA (n-C14:1CoA) <-> Trans-Tetradec-2-enoyl-CoA | cytosol | 5.3.3.8 | WP_068080726.1 or WP_068082368.1 or WP_068086671.1 or WP_068089156.1 or WP_082735824.1 | -
3-hydroxyacyl-CoA dehydratase (3-hydroxytetradecanoyl-CoA) | (S)-3-Hydroxytetradecanoyl-CoA <-> H2O + Trans-Tetradec-2-enoyl-CoA | cytosol | 4.2.1.74 | WP_068080726.1 or WP_068084656.1 or WP_068086671.1 or WP_068089156.1 or WP_082735824.1 | -
Acyl-CoA dehydrogenase (octadecanoyl-CoA) | FAD + Stearoyl-CoA (n-C18:0CoA) <-> FADH2 + Trans-Octadec-2-enoyl-CoA | cytosol | - | WP_068080608.1 or WP_068081258.1 or WP_068083042.1 | -
3-cis-2-trans-enoyl-CoA isomerase | Octadecenoyl-CoA (n-C18:1CoA) <-> Trans-Octadec-2-enoyl-CoA | cytosol | 5.3.3.8 | WP_068080726.1 or WP_068082368.1 or WP_068086671.1 or WP_068089156.1 or WP_082735824.1 | -
3-hydroxyacyl-CoA dehydratase (3-hydroxyoctadecanoyl-CoA) | (S)-3-Hydroxyoctadecanoyl-CoA <-> H2O + Trans-Octadec-2-enoyl-CoA | cytosol | 4.2.1.134 | WP_068080726.1 or WP_068086671.1 or WP_068089156.1 or WP_082735824.1 | -
3-cis-2-trans-enoyl-CoA isomerase | Hexadecenoyl-CoA (n-C16:1CoA) <-> Trans-Hexadec-2-enoyl-CoA | cytosol | 5.3.3.8 | WP_068080726.1 or WP_068082368.1 or WP_068086671.1 or WP_068089156.1 or WP_082735824.1 | -
Acyl-CoA dehydrogenase (hexadecanoyl-CoA) | FAD + Palmitoyl-CoA (n-C16:0CoA) <-> FADH2 + Trans-Hexadec-2-enoyl-CoA | cytosol | 1.3.99.3 | WP_068080608.1 or WP_068081258.1 or WP_068083042.1 | -
3-hydroxyacyl-CoA dehydratase (3-hydroxyhexadecanoyl-CoA) | (S)-3-Hydroxyhexadecanoyl-CoA <-> H2O + Trans-Hexadec-2-enoyl-CoA | cytosol | 4.2.1.74 | WP_068080726.1 or WP_068084656.1 or WP_068086671.1 or WP_068089156.1 or WP_082735824.1 | -
Acetyl-CoA C-acetyltransferase | 2 Acetyl-CoA <-> Acetoacetyl-CoA + CoA | cytosol | 2.3.1.9 | WP_068080605.1 or WP_068084270.1 or WP_068086604.1 or WP_068086622.1 or WP_068087988.1 | -
3-hydroxyacyl-CoA dehydrogenase (acetoacetyl-CoA) | Acetoacetyl-CoA + H+ + NADH <-> (S)-3-Hydroxybutanoyl-CoA + NAD+ | cytosol | 1.1.1.35 | WP_068084152.1 or WP_068086671.1 | -
3-hydroxyacyl-CoA dehydrogenase (acetoacetyl-CoA) | (S)-3-Hydroxybutanoyl-CoA + NAD+ -> Acetoacetyl-CoA + H+ + NADH | cytosol | 1.1.1.35 | WP_068082368.1 or WP_068086648.1 or WP_068086671.1 or WP_068087594.1 | -
Acetyl-CoA C-acyltransferase (butanoyl-CoA) (r) | Acetyl-CoA + Butanoyl-CoA <-> 3-Oxohexanoyl-CoA + CoA | cytosol | 2.3.1.9 | WP_068080605.1 or WP_068086604.1 | -
3-hydroxyacyl-CoA dehydrogenase (3-oxohexanoyl-CoA) | 3-Oxohexanoyl-CoA + H+ + NADH <-> (S)-3-Hydroxyhexanoyl-CoA + NAD+ | cytosol | 1.1.1.35 | WP_068084152.1 or WP_068086671.1 | -
3-hydroxyacyl-CoA dehydrogenase (3-oxohexanoyl-CoA) | (S)-3-Hydroxyhexanoyl-CoA + NAD+ -> 3-Oxohexanoyl-CoA + H+ + NADH | cytosol | 1.1.1.35 | WP_068082368.1 or WP_068086671.1 or WP_068087594.1 | -
Acetyl-CoA C-acyltransferase (hexanoyl-CoA) (r) | Acetyl-CoA + Hexanoyl-CoA (n-C6:0CoA) <-> 3-Oxooctanoyl-CoA + CoA | cytosol | 2.3.1.9 | WP_068080605.1 or WP_068086604.1 | -
3-hydroxyacyl-CoA dehydrogenase (3-oxooctanoyl-CoA) | 3-Oxooctanoyl-CoA + H+ + NADH <-> (S)-3-Hydroxyoctanoyl-CoA + NAD+ | cytosol | 1.1.1.35 | WP_068084152.1 or WP_068086671.1 | -
3-hydroxyacyl-CoA dehydrogenase (3-oxooctanoyl-CoA) | (S)-3-Hydroxyoctanoyl-CoA + NAD+ -> 3-Oxooctanoyl-CoA + H+ + NADH | cytosol | 1.1.1.35 | WP_068082368.1 or WP_068086671.1 or WP_068087594.1 | -
Acetyl-CoA C-acyltransferase (octanoyl-CoA) (r) | Acetyl-CoA + Octanoyl-CoA (n-C8:0CoA) <-> 3-Oxodecanoyl-CoA + CoA | cytosol | 2.3.1.9 | WP_068080605.1 or WP_068086604.1 | -
3-hydroxyacyl-CoA dehydrogenase (3-oxodecanoyl-CoA) | 3-Oxodecanoyl-CoA + H+ + NADH <-> (S)-3-Hydroxydecanoyl-CoA + NAD+ | cytosol | 1.1.1.35 | WP_068084152.1 or WP_068086671.1 | -
3-hydroxyacyl-CoA dehydratase (3-hydroxydecanoyl-CoA) | (S)-3-Hydroxydecanoyl-CoA <-> Trans-Dec-2-enoyl-CoA + H2O | cytosol | 4.2.1.74 | WP_068080726.1 or WP_068084656.1 or WP_068086671.1 or WP_068089156.1 or WP_082735824.1 | -
Acyl-CoA dehydrogenase (decanoyl-CoA) | Decanoyl-CoA (n-C10:0CoA) + FAD <-> Trans-Dec-2-enoyl-CoA + FADH2 | cytosol | 1.3.99.3 | WP_068080608.1 or WP_068081258.1 or WP_068083042.1 | -
3-hydroxyacyl-CoA dehydrogenase (3-oxodecanoyl-CoA) | (S)-3-Hydroxydecanoyl-CoA + NAD+ -> 3-Oxodecanoyl-CoA + H+ + NADH | cytosol | 1.1.1.35 | WP_068082368.1 or WP_068086671.1 or WP_068087594.1 | -
Acetyl-CoA C-acyltransferase (decanoyl-CoA) (r) | 3-Oxododecanoyl-CoA + CoA -> Acetyl-CoA + Decanoyl-CoA (n-C10:0CoA) | cytosol | 2.3.1.9 | WP_068080605.1 or WP_068086604.1 | -
Acetyl-CoA C-acyltransferase (dodecanoyl-CoA) (r) | Acetyl-CoA + Dodecanoyl-CoA (n-C12:0CoA) <-> 3-Oxotetradecanoyl-CoA + CoA | cytosol | 2.3.1.9 | WP_068080605.1 or WP_068086604.1 | -
3-hydroxyacyl-CoA dehydrogenase (3-oxotetradecanoyl-CoA) | 3-Oxotetradecanoyl-CoA + H+ + NADH <-> (S)-3-Hydroxytetradecanoyl-CoA + NAD+ | cytosol | 1.1.1.35 | WP_068084152.1 or WP_068086671.1 | -
3-hydroxyacyl-CoA dehydrogenase (3-oxotetradecanoyl-CoA) | (S)-3-Hydroxytetradecanoyl-CoA + NAD+ -> 3-Oxotetradecanoyl-CoA + H+ + NADH | cytosol | 1.1.1.35 | WP_068082368.1 or WP_068086671.1 or WP_068087594.1 | -
Acetyl-CoA C-acyltransferase (tetradecanoyl-CoA) (r) | Acetyl-CoA + Tetradecanoyl-CoA (n-C14:0CoA) <-> 3-Oxohexadecanoyl-CoA + CoA | cytosol | 2.3.1.9 | WP_068080605.1 or WP_068086604.1 | -
3-hydroxyacyl-CoA dehydrogenase (3-oxohexadecanoyl-CoA) | 3-Oxohexadecanoyl-CoA + H+ + NADH <-> (S)-3-Hydroxyhexadecanoyl-CoA + NAD+ | cytosol | 1.1.1.35 | WP_068084152.1 or WP_068086671.1 | -
3-hydroxyacyl-CoA dehydrogenase (3-oxohexadecanoyl-CoA) | (S)-3-Hydroxyhexadecanoyl-CoA + NAD+ -> 3-Oxohexadecanoyl-CoA + H+ + NADH | cytosol | 1.1.1.35 | WP_068082368.1 or WP_068086671.1 or WP_068087594.1 | -
Acetyl-CoA acyltransferase (hexadecanoyl-CoA), (r) | 3-Oxooctadecanoyl-CoA + CoA <-> Acetyl-CoA + Palmitoyl-CoA (n-C16:0CoA) | cytosol | - | WP_068080605.1 | -
Acetyl-CoA carboxylase | Acetyl-CoA + ATP + Bicarbonate -> ADP + H+ + Malonyl-CoA + Phosphate | cytosol | 6.4.1.2 | WP_068082636.1 and WP_068084048.1 and WP_068085315.1 and WP_082735644.1 | -
Malonyl-CoA-ACP transacylase | Acyl carrier protein + Malonyl-CoA <-> CoA + Malonyl-[acyl-carrier protein] | cytosol | 2.3.1.86 | WP_068089070.1 or WP_068089396.1 or (WP_068089396.1 and WP_068089402.1) | -
Fatty acid biosynthesis (n-C14:0) | Acetoacetyl-ACP + 17 H+ + 5 Malonyl-[acyl-carrier protein] + 12 NADPH -> 5 Acyl carrier protein + 5 CO2 + 6 H2O + Myristoyl-ACP (n-C14:0ACP) + 12 NADP+ | cytosol | - | WP_068080757.1 and WP_068082861.1 and WP_068086170.1 and WP_068089068.1 | -
Acetyl-CoA ACP transacylase | Acyl carrier protein + Acetyl-CoA <-> Acetyl-ACP + CoA | cytosol | 2.3.1.86 | WP_068083271.1 or WP_068084485.1 or WP_068089046.1 or WP_068089405.1 | -
Beta-ketoacyl-ACP synthase | Acetyl-ACP + H+ + Malonyl-[acyl-carrier protein] -> Acyl carrier protein + Acetoacetyl-ACP + CO2 | cytosol | 2.3.1.86 | WP_068083271.1 or WP_068084485.1 or WP_068089046.1 or WP_068089068.1 or WP_068089073.1 or WP_068089405.1 | -
Fatty acid biosynthesis (n-C16:0) | Acetoacetyl-ACP + 20 H+ + 6 Malonyl-[acyl-carrier protein] + 14 NADPH -> 6 Acyl carrier protein + 6 CO2 + 7 H2O + 14 NADP+ + Palmitoyl-ACP (n-C16:0ACP) | cytosol | - | WP_068080757.1 and WP_068082861.1 and WP_068086170.1 and WP_068089068.1 | -
Fatty acid biosynthesis (n-C18:1) | Acetoacetyl-ACP + 22 H+ + 7 Malonyl-[acyl-carrier protein] + 15 NADPH -> 7 Acyl carrier protein + 7 CO2 + 8 H2O + 15 NADP+ + Cis-octadec-11-enoyl-[acyl-carrier protein] (n-C18:1) | cytosol | - | WP_068080757.1 and WP_068082861.1 and WP_068086170.1 and WP_068089068.1 | -
Beta-ketoacyl-ACP synthase (2) | Acetyl-CoA + H+ + Malonyl-[acyl-carrier protein] -> Acetoacetyl-ACP + CO2 + CoA | cytosol | 2.3.1.180 | WP_068083271.1 or WP_068089046.1 or WP_068089405.1 | -
3-hydroxy-myristoyl-ACP synthesis | Dodecanoyl-ACP (n-C12:0ACP) + 2 H+ + Malonyl-[acyl-carrier protein] + NADPH -> (R)-3-Hydroxytetradecanoyl-[acyl-carrier protein] + Acyl carrier protein + CO2 + NADP+ | cytosol | - | (WP_068084485.1 and WP_068089399.1) or (WP_068089399.1 and WP_068089405.1) | -
Malonyl-ACP decarboxylase | H+ + Malonyl-[acyl-carrier protein] -> Acetyl-ACP + CO2 | cytosol | 4.1.1.87 | WP_068083271.1 or WP_068084485.1 or WP_068089046.1 or WP_068089073.1 or WP_068089405.1 | -
3-hydroxyacyl-CoA dehydrogenase (3-oxododecanoyl-CoA) | 3-Oxododecanoyl-CoA + H+ + NADH <-> (S)-3-Hydroxydodecanoyl-CoA + NAD+ | cytosol | 1.1.1.35 | WP_068084152.1 or WP_068086671.1 | -
3-hydroxyacyl-CoA dehydrogenase (3-oxododecanoyl-CoA) | (S)-3-Hydroxydodecanoyl-CoA + NAD+ -> 3-Oxododecanoyl-CoA + H+ + NADH | cytosol | 1.1.1.35 | WP_068082368.1 or WP_068086671.1 or WP_068087594.1 | -
3-hydroxyacyl-CoA dehydrogenase (3-oxooctadecanoyl-CoA), peroxisomal | 3-Oxooctadecanoyl-CoA + H+ + NADH <-> (S)-3-Hydroxyoctadecanoyl-CoA + NAD+ | cytosol | 1.1.1.35 | WP_068084152.1 or WP_068086671.1 | -
3-hydroxyacyl-CoA dehydrogenase (3-oxooctadecanoyl-CoA) | (S)-3-Hydroxyoctadecanoyl-CoA + NAD+ -> 3-Oxooctadecanoyl-CoA + H+ + NADH | cytosol | 1.1.1.35 | WP_068082368.1 or WP_068086671.1 | -

Subsystem: Membrane Lipid Metabolism